Pathway: Lipoic acid metabolism - Shewanella carassii
KEGG pathway scaa00785
Organism: Shewanella carassii (Prokaryotes > Bacteria > other Gammaproteobacteria > Shewanella)
Derived from the reference map by orthology, which does not show that the pathway is active here.
Only part of this genome's gene assignments is listed here.
Class: Metabolism > Metabolism of cofactors and vitamins

Pyruvate oxidation, pyruvate => acetyl-CoA (module M00307, complete in this genome)
(1) Pyruvate + Thiamin diphosphate => 2-(alpha-Hydroxyethyl)thiamine diphosphate. Pyruvate + Thiamin diphosphate <=> 2-(alpha-Hydroxyethyl)thiamine diphosphate + CO2 (R00014, EC 1.2.4.1). Catalysed by pyruvate dehydrogenase E1 component: aceE (TUM17387_03850).
(2) 2-(alpha-Hydroxyethyl)thiamine diphosphate + Enzyme N6-(lipoyl)lysine <=> [Dihydrolipoyllysine-residue acetyltransferase] S-acetyldihydrolipoyllysine + Thiamin diphosphate (R03270, EC 1.2.4.1). Catalysed by pyruvate dehydrogenase E1 component: aceE.
(3) [Dihydrolipoyllysine-residue acetyltransferase] S-acetyldihydrolipoyllysine => Acetyl-CoA + Enzyme N6-(dihydrolipoyl)lysine. Acetyl-CoA + Enzyme N6-(dihydrolipoyl)lysine <=> CoA + [Dihydrolipoyllysine-residue acetyltransferase] S-acetyldihydrolipoyllysine (R02569, EC 2.3.1.12). Catalysed by pyruvate dehydrogenase E2 component (dihydrolipoyllysine-residue acetyltransferase): aceF (TUM17387_03860).
- Alternative to steps 1-3: Pyruvate => Acetyl-CoA. Pyruvate + CoA + NAD+ <=> Acetyl-CoA + CO2 + NADH + H+ (R00209, EC 1.2.1.104). Catalysed by pyruvate dehydrogenase E1 component: aceE; dihydrolipoyl dehydrogenase: lpdA (TUM17387_03870); pyruvate dehydrogenase E2 component (dihydrolipoyllysine-residue acetyltransferase): aceF.
(4) Enzyme N6-(dihydrolipoyl)lysine <=> Enzyme N6-(lipoyl)lysine. Enzyme N6-(dihydrolipoyl)lysine + NAD+ <=> Enzyme N6-(lipoyl)lysine + NADH + H+ (R07618, EC 1.8.1.4). Catalysed by dihydrolipoyl dehydrogenase: lpdA.

Lipoic acid biosynthesis, plants and bacteria, octanoyl-ACP => dihydrolipoyl-E2/H (module M00881, complete in this genome)
(1) Octanoyl-[acp] => [Lipoyl-carrier protein E2]-N6-octanoyl-L-lysine. Octanoyl-[acp] + Lipoyl-carrier protein E2 <=> [Lipoyl-carrier protein E2]-N6-octanoyl-L-lysine + Acyl-carrier protein (R12427, EC 2.3.1.181). Catalysed by lipoyl(octanoyl) transferase: lipB (TUM17387_29720).
(2) [Lipoyl-carrier protein E2]-N6-octanoyl-L-lysine => Enzyme N6-(dihydrolipoyl)lysine. [Lipoyl-carrier protein E2]-N6-octanoyl-L-lysine + [Fe-S] cluster scaffold protein carrying a [4Fe-4S]2+ cluster + 2 S-Adenosyl-L-methionine + 2 Reduced [2Fe-2S] ferredoxin + 8 H+ <=> Enzyme N6-(dihydrolipoyl)lysine + [Fe-S] cluster scaffold protein + 2 Hydrogen sulfide + 4 Fe2+ + 2 L-Methionine + 2 5'-Deoxyadenosine + 2 Oxidized [2Fe-2S] ferredoxin (R12423, EC 2.8.1.8). Catalysed by lipoyl synthase: lipA (TUM17387_29730).
(3) From the substrate of step 1: Octanoyl-[acp] => [Glycine cleavage system H]-N6-octanoyl-L-lysine. Octanoyl-[acp] + Glycine cleavage system H <=> [Glycine cleavage system H]-N6-octanoyl-L-lysine + Acyl-carrier protein (R12428, EC 2.3.1.181). Catalysed by lipoyl(octanoyl) transferase: lipB.
(4) [Glycine cleavage system H]-N6-octanoyl-L-lysine => Dihydrolipoylprotein. [Glycine cleavage system H]-N6-octanoyl-L-lysine + [Fe-S] cluster scaffold protein carrying a [4Fe-4S]2+ cluster + 2 S-Adenosyl-L-methionine + 2 Reduced [2Fe-2S] ferredoxin + 8 H+ <=> Dihydrolipoylprotein + [Fe-S] cluster scaffold protein + 2 Hydrogen sulfide + 4 Fe2+ + 2 L-Methionine + 2 5'-Deoxyadenosine + 2 Oxidized [2Fe-2S] ferredoxin (R12424, EC 2.8.1.8). Catalysed by lipoyl synthase: lipA.

Glycine cleavage system (module M00621, complete in this genome)
(1) Glycine + Lipoylprotein <=> [Protein]-S8-aminomethyldihydrolipoyllysine + CO2 (R03425, EC 1.4.4.2). Catalysed by glycine cleavage system P protein (glycine dehydrogenase): gcvP (TUM17387_08580).
(2) [Protein]-S8-aminomethyldihydrolipoyllysine + Tetrahydrofolate <=> Dihydrolipoylprotein + 5,10-Methylenetetrahydrofolate + Ammonia (R04125, EC 2.1.2.10). Catalysed by glycine cleavage system T protein (aminomethyltransferase): gcvT (TUM17387_08560).
(3) Dihydrolipoylprotein <=> Lipoylprotein. Dihydrolipoylprotein + NAD+ <=> Lipoylprotein + NADH + H+ (R03815, EC 1.8.1.4). Catalysed by dihydrolipoyl dehydrogenase: lpdA.
(4) From the substrate of step 2: Glycine + Tetrahydrofolate => Ammonia + 5,10-Methylenetetrahydrofolate. Glycine + Tetrahydrofolate + NAD+ <=> 5,10-Methylenetetrahydrofolate + Ammonia + CO2 + NADH + H+ (R01221, EC 1.4.1.27). Catalysed by glycine cleavage system P protein (glycine dehydrogenase): gcvP; dihydrolipoyl dehydrogenase: lpdA; glycine cleavage system T protein (aminomethyltransferase): gcvT; glycine cleavage system H protein: gcvH (TUM17387_08570).

Further reactions
- Links Enzyme N6-(dihydrolipoyl)lysine + 2-Methylpropanoyl-CoA and [Dihydrolipoyllysine-residue (2-methylpropanoyl)transferase] S-(2-methylpropanoyl)dihydrolipoyllysine. 2-Methylpropanoyl-CoA + Enzyme N6-(dihydrolipoyl)lysine <=> CoA + [Dihydrolipoyllysine-residue (2-methylpropanoyl)transferase] S-(2-methylpropanoyl)dihydrolipoyllysine (R02662, EC 2.3.1.168). Catalysed by 2-oxoisovalerate dehydrogenase E2 component (dihydrolipoyl transacylase): bkdB (TUM17387_19760).
- Links Enzyme N6-(dihydrolipoyl)lysine + (S)-2-Methylbutanoyl-CoA and [Dihydrolipoyllysine-residue (2-methylpropanoyl)transferase] S-(2-methylbutanoyl)dihydrolipoyllysine. (S)-2-Methylbutanoyl-CoA + Enzyme N6-(dihydrolipoyl)lysine <=> CoA + [Dihydrolipoyllysine-residue (2-methylpropanoyl)transferase] S-(2-methylbutanoyl)dihydrolipoyllysine (R03174, EC 2.3.1.168). Catalysed by 2-oxoisovalerate dehydrogenase E2 component (dihydrolipoyl transacylase): bkdB.
- Links Enzyme N6-(dihydrolipoyl)lysine + 3-Methylbutanoyl-CoA and [Dihydrolipoyllysine-residue (2-methylpropanoyl)transferase] S-(3-methylbutanoyl)dihydrolipoyllysine. 3-Methylbutanoyl-CoA + Enzyme N6-(dihydrolipoyl)lysine <=> CoA + [Dihydrolipoyllysine-residue (2-methylpropanoyl)transferase] S-(3-methylbutanoyl)dihydrolipoyllysine (R04097, EC 2.3.1.168). Catalysed by 2-oxoisovalerate dehydrogenase E2 component (dihydrolipoyl transacylase): bkdB.
- 2-Oxoglutarate + Thiamin diphosphate => 3-Carboxy-1-hydroxypropyl-ThPP. 2-Oxoglutarate + Thiamin diphosphate <=> 3-Carboxy-1-hydroxypropyl-ThPP + CO2 (R00621, EC 1.2.4.2). Catalysed by 2-oxoglutarate dehydrogenase E1 component: sucA (TUM17387_15590).
- 3-Carboxy-1-hydroxypropyl-ThPP + Enzyme N6-(lipoyl)lysine <=> [Dihydrolipoyllysine-residue succinyltransferase] S-succinyldihydrolipoyllysine + Thiamin diphosphate (R03316, EC 1.2.4.2). Catalysed by 2-oxoglutarate dehydrogenase E1 component: sucA.
- Links Thiamin diphosphate + 3-Methyl-2-oxobutanoic acid and 2-Methyl-1-hydroxypropyl-ThPP. 3-Methyl-2-oxobutanoic acid + Thiamin diphosphate <=> 2-Methyl-1-hydroxypropyl-ThPP + CO2 (R07599, EC 1.2.4.4). Catalysed by 2-oxoisovalerate dehydrogenase E1 component subunit alpha: bkdA1 (TUM17387_19740); 2-oxoisovalerate dehydrogenase E1 component subunit beta: bkdA2 (TUM17387_19750).
- Links 2-Methyl-1-hydroxypropyl-ThPP + Enzyme N6-(lipoyl)lysine and Thiamin diphosphate + [Dihydrolipoyllysine-residue (2-methylpropanoyl)transferase] S-(2-methylpropanoyl)dihydrolipoyllysine. 2-Methyl-1-hydroxypropyl-ThPP + Enzyme N6-(lipoyl)lysine <=> [Dihydrolipoyllysine-residue (2-methylpropanoyl)transferase] S-(2-methylpropanoyl)dihydrolipoyllysine + Thiamin diphosphate (R07600, EC 1.2.4.4). Catalysed by 2-oxoisovalerate dehydrogenase E1 component subunit alpha: bkdA1; 2-oxoisovalerate dehydrogenase E1 component subunit beta: bkdA2.
- Links Thiamin diphosphate + 4-Methyl-2-oxopentanoate and 3-Methyl-1-hydroxybutyl-ThPP. 4-Methyl-2-oxopentanoate + Thiamin diphosphate <=> 3-Methyl-1-hydroxybutyl-ThPP + CO2 (R07601, EC 1.2.4.4). Catalysed by 2-oxoisovalerate dehydrogenase E1 component subunit alpha: bkdA1; 2-oxoisovalerate dehydrogenase E1 component subunit beta: bkdA2.
- Links 3-Methyl-1-hydroxybutyl-ThPP + Enzyme N6-(lipoyl)lysine and Thiamin diphosphate + [Dihydrolipoyllysine-residue (2-methylpropanoyl)transferase] S-(3-methylbutanoyl)dihydrolipoyllysine. 3-Methyl-1-hydroxybutyl-ThPP + Enzyme N6-(lipoyl)lysine <=> [Dihydrolipoyllysine-residue (2-methylpropanoyl)transferase] S-(3-methylbutanoyl)dihydrolipoyllysine + Thiamin diphosphate (R07602, EC 1.2.4.4). Catalysed by 2-oxoisovalerate dehydrogenase E1 component subunit alpha: bkdA1; 2-oxoisovalerate dehydrogenase E1 component subunit beta: bkdA2.
- Links Thiamin diphosphate + (S)-3-Methyl-2-oxopentanoic acid and 2-Methyl-1-hydroxybutyl-ThPP. (S)-3-Methyl-2-oxopentanoic acid + Thiamin diphosphate <=> 2-Methyl-1-hydroxybutyl-ThPP + CO2 (R07603, EC 1.2.4.4). Catalysed by 2-oxoisovalerate dehydrogenase E1 component subunit alpha: bkdA1; 2-oxoisovalerate dehydrogenase E1 component subunit beta: bkdA2.
- Links 2-Methyl-1-hydroxybutyl-ThPP + Enzyme N6-(lipoyl)lysine and Thiamin diphosphate + [Dihydrolipoyllysine-residue (2-methylpropanoyl)transferase] S-(2-methylbutanoyl)dihydrolipoyllysine. 2-Methyl-1-hydroxybutyl-ThPP + Enzyme N6-(lipoyl)lysine <=> [Dihydrolipoyllysine-residue (2-methylpropanoyl)transferase] S-(2-methylbutanoyl)dihydrolipoyllysine + Thiamin diphosphate (R07604, EC 1.2.4.4). Catalysed by 2-oxoisovalerate dehydrogenase E1 component subunit alpha: bkdA1; 2-oxoisovalerate dehydrogenase E1 component subunit beta: bkdA2.
- [Dihydrolipoyllysine-residue succinyltransferase] S-glutaryldihydrolipoyllysine => Enzyme N6-(dihydrolipoyl)lysine + Glutaryl-CoA. Glutaryl-CoA + Enzyme N6-(dihydrolipoyl)lysine <=> CoA + [Dihydrolipoyllysine-residue succinyltransferase] S-glutaryldihydrolipoyllysine (R02571, EC 2.3.1.61). Catalysed by 2-oxoglutarate dehydrogenase E2 component (dihydrolipoamide succinyltransferase): sucB (TUM17387_15600).
- [Dihydrolipoyllysine-residue succinyltransferase] S-succinyldihydrolipoyllysine => Succinyl-CoA + Enzyme N6-(dihydrolipoyl)lysine. Succinyl-CoA + Enzyme N6-(dihydrolipoyl)lysine <=> CoA + [Dihydrolipoyllysine-residue succinyltransferase] S-succinyldihydrolipoyllysine (R02570, EC 2.3.1.61). Catalysed by 2-oxoglutarate dehydrogenase E2 component (dihydrolipoamide succinyltransferase): sucB.

Modules complete in this genome
- Glycine cleavage system (M00621)
- Pyruvate oxidation, pyruvate => acetyl-CoA (M00307)
- Lipoic acid biosynthesis, plants and bacteria, octanoyl-ACP => dihydrolipoyl-E2/H (M00881)
